One subsystem of EMBL GEMs Chryseobacterium scophthalmum DSM 16779, a genome-scale metabolic model of Chryseobacterium scophthalmum DSM 16779: 14 reactions and 15 genes.
The model file names no subsystems; reactions are grouped by the subsystem or pathway that their identifiers have in BiGG, VMH, KEGG or MetaCyc, so a group may be only a fragment of its pathway.

1. Phosphoribosylpyrophosphate synthetase, EC 2.7.6.1
   ATP + Alpha-D-Ribose 5-phosphate ⇌ AMP + H+ + 5-Phospho-alpha-D-ribose 1-diphosphate  (cytosol)
   Genes: WP_074230699.1

2. ATP phosphoribosyltransferase, EC 2.4.2.17
   ATP + 5-Phospho-alpha-D-ribose 1-diphosphate → Diphosphate + 1-(5-Phosphoribosyl)-ATP  (cytosol)
   Genes: WP_074228692.1

3. Phosphoribosyl-ATP pyrophosphatase, EC 3.6.1.31
   H2O + 1-(5-Phosphoribosyl)-ATP → H+ + Diphosphate + 1-(5-Phosphoribosyl)-AMP  (cytosol)
   Genes: WP_074228694.1 or WP_074228704.1

4. Phosphoribosyl-AMP cyclohydrolase, EC 3.5.4.19
   H2O + 1-(5-Phosphoribosyl)-AMP → 1-(5-Phosphoribosyl)-5-[(5-phosphoribosylamino)methylideneamino]imidazole-4-carboxamide  (cytosol)
   Genes: WP_074228694.1 or WP_074228704.1

5. 1-(5-phosphoribosyl)-5-[(5-phosphoribosylamino)methylideneamino)imidazole-4-carboxamide isomerase, EC 5.3.1.16
   1-(5-Phosphoribosyl)-5-[(5-phosphoribosylamino)methylideneamino]imidazole-4-carboxamide ⇌ 5-[(5-phospho-1-deoxyribulos-1-ylamino)methylideneamino]-1-(5-phosphoribosyl)imidazole-4-carboxamide  (cytosol)
   Genes: WP_074228701.1

6. Imidazole-glycerol-3-phosphate synthase, EC 4.1.3.-
   L-Glutamine + 5-[(5-phospho-1-deoxyribulos-1-ylamino)methylideneamino]-1-(5-phosphoribosyl)imidazole-4-carboxamide → 5-Amino-1-(5-Phospho-D-ribosyl)imidazole-4-carboxamide + D-erythro-1-(Imidazol-4-yl)glycerol 3-phosphate + L-Glutamate + H+  (cytosol)
   Genes: WP_074228703.1 or WP_074231394.1 or WP_074231396.1 or (WP_074228699.1 and WP_074231396.1) or (WP_074228703.1 and WP_074231394.1) or (WP_074231394.1 and WP_074231396.1)

7. Imidazoleglycerol-phosphate dehydratase, EC 4.2.1.19
   D-erythro-1-(Imidazol-4-yl)glycerol 3-phosphate → H2O + 3-(Imidazol-4-yl)-2-oxopropyl phosphate  (cytosol)
   Genes: WP_074228698.1

8. Histidinol-phosphate transaminase, EC 2.6.1.9
   L-Glutamate + 3-(Imidazol-4-yl)-2-oxopropyl phosphate → 2-Oxoglutarate + L-Histidinol phosphate  (cytosol)
   Genes: WP_074228696.1

9. Histidinol-phosphatase, EC 3.1.3.15
   H2O + L-Histidinol phosphate → L-Histidinol + Phosphate  (cytosol)
   Genes: WP_074228698.1

10. Histidinol dehydrogenase, EC 1.1.1.23
   H2O + L-Histidinol + 2 Nicotinamide adenine dinucleotide → 3 H+ + L-Histidine + 2 Nicotinamide adenine dinucleotide - reduced  (cytosol)
   Genes: WP_074228694.1

11. Histidase r, EC 4.3.1.3
   L-Histidine → Ammonium + Urocanate  (cytosol)
   Genes: WP_074230152.1

12. Urocanase, EC 4.2.1.49
   H2O + Urocanate → 4-Imidazolone-5-propanoate  (cytosol)
   Genes: WP_074228004.1

13. Imidazolonepropionase, EC 3.5.2.7
   H2O + 4-Imidazolone-5-propanoate → H+ + N-Formimidoyl-L-glutamate  (cytosol)
   Genes: WP_074232026.1

14. Formimidoylglutamase, EC 3.5.3.8
   H+ + H2O + N-Formimidoyl-L-glutamate → L-Glutamate + Formamide  (cytosol)
   Genes: WP_074232024.1

Subsystem: Histidine metabolism